L-kynurenine degradation in Paraglaciecola polaris LMG 21857

Class: Amino-acid degradation. Proteins placed by automatic annotation (unreviewed entries).

Sub-pathway: L-alanine and anthranilate from L-kynurenine
Step 1 of 1: kynureninase (EC 3.7.1.3). Genes: kynU (GPLA_4556, K6ZHD6)
  3-hydroxy-L-kynurenine + H2O = 3-hydroxyanthranilate + L-alanine + H(+) [RHEA:25143]
  L-kynurenine + H2O = anthranilate + L-alanine + H(+) [RHEA:16813]
